# Vesicle trafficking > Golgi-ER retrograde trafficking > Coat protein I (COPI) coatomer machinery > coat protein complex > subunit alpha

Organism: Carpinus fangiana
Source: MapMan bin assignment (PLAZA 5.0)

Genes assigned to this bin (2):
- Cfa013899
- Cfa005073

Identifier: 22.2.1.1.1
Parent bin: Vesicle trafficking > Golgi-ER retrograde trafficking > Coat protein I (COPI) coatomer machinery > coat protein complex
